RNA processing > RNA 3'-end processing > mRNA polyadenylation > Cleavage Factor II (CF-IIm) complex > component Clp1
Lolium perenne, MapMan bin assignment (PLAZA 5.0)

Identifier: 16.3.1.5.1
Parent bin: RNA processing > RNA 3'-end processing > mRNA polyadenylation > Cleavage Factor II (CF-IIm) complex

Genes assigned to this bin (2):
- V3.Lp_chr6_0G6860
- V3.Lp_chr6_0G6858
